Organism: Nonomuraea longispora. Proteins placed by automatic annotation (unreviewed entries).

Sub-pathway: UDP-N-acetyl-alpha-D-glucosamine from N-acetyl-alpha-D-glucosamine 1-phosphate
Step 1 of 1: UDP-N-acetylglucosamine diphosphorylase (EC 2.7.7.23); glucosamine-1-phosphate N-acetyltransferase (EC 2.3.1.157). Genes: glmU (E1267_33190, A0A4R4N2L1)
  N-acetyl-alpha-D-glucosamine 1-phosphate + UTP + H(+) = UDP-N-acetyl-alpha-D-glucosamine + diphosphate [RHEA:13509]
  alpha-D-glucosamine 1-phosphate + acetyl-CoA = N-acetyl-alpha-D-glucosamine 1-phosphate + CoA + H(+) [RHEA:13725]

Pathway: UDP-N-acetyl-alpha-D-glucosamine biosynthesis (nucleotide-sugar biosynthesis) in Nonomuraea longispora.
